Tetrahydrofolate biosynthesis in Zygosaccharomyces rouxii

Class: Cofactor biosynthesis. Proteins placed by automatic annotation (unreviewed entries).

Sub-pathway: 4-aminobenzoate from chorismate
Step 1 of 2: aminodeoxychorismate synthase (EC 2.6.1.85). Genes: ZYRO0D08118g (C5DVN4)
  chorismate + L-glutamine = 4-amino-4-deoxychorismate + L-glutamate [RHEA:11672]

Not placed at a step:
Other members. Genes: ZYRO0F06930g (C5DXQ4), ZYRO0F16170g (C5DYW0)
